# Photosynthesis > photophosphorylation > linear electron flow > ferredoxin electron carrier activities > non-NADP-reduction-targeted ferredoxin (FdC)

Organism: Aegilops tauschii
Source: MapMan bin assignment (PLAZA 5.0)

Genes assigned to this bin (2):
- AET4Gv20024900
- AET4Gv20048300

Identifier: 1.1.5.1.2
Parent bin: Photosynthesis > photophosphorylation > linear electron flow > ferredoxin electron carrier activities
